A KEGG organism pathway
Organism: Desulfococcus multivorans (Prokaryotes > Bacteria > Thermodesulfobacteriota > Desulfococcus)
Projected from a reference pathway through KEGG orthologs, so not all of it need apply to this organism.

## Reactions
trans-3-Chloro-2-propene-1-ol => trans-3-Chloroallyl aldehyde. trans-3-Chloro-2-propene-1-ol + NAD+ <=> trans-3-Chloroallyl aldehyde + NADH + H+ (R05233, EC 1.1.1.1). Catalysed by alcohol dehydrogenase: acdA8 (Dmul_28240); alcohol dehydrogenase, propanol-preferring: Dmul_16540; alcohol dehydrogenase: adh (Dmul_28270).
cis-3-Chloro-2-propene-1-ol => cis-3-Chloroallyl aldehyde. cis-3-Chloro-2-propene-1-ol + NAD+ <=> cis-3-Chloroallyl aldehyde + NADH + H+ (R05234, EC 1.1.1.1). Catalysed by alcohol dehydrogenase: acdA8; alcohol dehydrogenase, propanol-preferring: Dmul_16540; alcohol dehydrogenase: adh.

## Compounds on the reference map, across all species
CO2; Acetyl-CoA; Glyoxylate; Formate; Formaldehyde; Acetaldehyde; Glycolate; Oxalate; 3-Oxopropanoate; CO; Ethylene glycol; Acetylene; Dichloromethane; Ethylene; Ethylene oxide; trans-1,3-Dichloropropene; cis-1,3-Dichloropropene; trans-3-Chloro-2-propene-1-ol; cis-3-Chloro-2-propene-1-ol; trans-3-Chloroallyl aldehyde; trans-3-Chloroacrylic acid; cis-3-Chloroacrylic acid; 1,2-Dichloroethane; 2-Chloroethanol; Chloroacetaldehyde; Chloroacetic acid; Tetrachloroethene; Trichloroethene; trans-1,2-Dichloroethene; cis-1,2-Dichloroethene; Vinyl chloride; Trichloroethanol; TCE epoxide; Dichloroacetate; Trichloroacetate; Chloral; cis-3-Chloroallyl aldehyde; 1,1,1-Trichloroethane; 1,1-Dichloroethane; Chloroethane; Chloroethylene oxide; 2-Hydroxyethyl-CoM; 2-Chloro-2-hydroxyethyl-CoM

Name of this pathway: Chloroalkane and chloroalkene degradation - Desulfococcus multivorans
KEGG pathway dml00625
Class: Metabolism > Xenobiotics biodegradation and metabolism

## Related pathways
Pyruvate metabolism; Glyoxylate and dicarboxylate metabolism; Methane metabolism
